Pathway: Cornified envelope formation - Myotis lucifugus (little brown bat)
KEGG pathway mlf04382
Organism: Myotis lucifugus (little brown bat) (Eukaryotes > Animals > Mammals > Chiroptera)
Projected from a reference pathway through KEGG orthologs, so not all of it need apply to this organism.
Class: Organismal Systems > Development and regeneration

Interactions and regulation (reference wiring, genes placed by orthology)
* Key: -> activation, -| inhibition, => induced expression, =| repressed expression, --- binding, -+- dissociation, ..> indirect effect, -/- lost interaction, ... state change.
* Ultra-long-chain omega-hydroxy fatty acid --- the complex of KRT2 group (KRT2, KRT80, KRT7, KRT84, KRT6A, KRT5, KRT71, KRT74, KRT1, KRT3, KRT4, KRT79, KRT78, KRT8, KRT82, 102423589 [KRT2], 102431177 [KRT2], 102431803 [KRT2], 102432122 [KRT2], 102432449 [KRT2], 102433072 [KRT2], 102433381 [KRT2], 102433686 [KRT2], 102435446 [KRT2], 102435973 [KRT2], 102442074 [KRT2], 102442382 [KRT2]) + DSG1 group (DSG1, DSG2, DSG3, DSG4)

Genes
* SPTLC3 (102420430): serine palmitoyltransferase 3 [K00654; EC 2.3.1.50]
* SPTLC2 (102420953): serine palmitoyltransferase 2 isoform X1 [K00654; EC 2.3.1.50]
* SPTLC1 (102435808): serine palmitoyltransferase 1 isoform X2 [K00654; EC 2.3.1.50]
* UGCG (102442336): ceramide glucosyltransferase isoform X1 [K00720; EC 2.4.1.80]
* GBA1 (102425580): glucosylceramidase [K01201; EC 3.2.1.45]
* 102430512: calpain-1 catalytic subunit [K01367; EC 3.4.22.52]
* BLMH (102440520): bleomycin hydrolase isoform X2 [K01372; EC 3.4.22.40]
* PADI3 (102419359): protein-arginine deiminase type-3 [K01481; EC 3.5.3.15]
* PADI6 (102421438): protein-arginine deiminase type-6 [K01481; EC 3.5.3.15]
* PADI1 (102421731): protein-arginine deiminase type-1 [K01481; EC 3.5.3.15]
* PADI2 (102422046): protein-arginine deiminase type-2 [K01481; EC 3.5.3.15]
* HAL (102440030): histidine ammonia-lyase [K01745; EC 4.3.1.3]
* PPP2R1B (102421388): serine/threonine-protein phosphatase 2A 65 kDa regulatory subunit A beta isoform [K03456]
* PPP2R1A (102442817): serine/threonine-protein phosphatase 2A 65 kDa regulatory subunit A alpha isoform [K03456]
* PPP2R2D (102422214): serine/threonine-protein phosphatase 2A 55 kDa regulatory subunit B delta isoform isoform X1 [K04354]
* 102423271: serine\/threonine-protein phosphatase 2A 55 kDa regulatory subunit B beta isoform [K04354]
* PPP2R2A (102431175): serine/threonine-protein phosphatase 2A 55 kDa regulatory subunit B alpha isoform isoform X1 [K04354]
* PPP2R2B (102437363): serine/threonine-protein phosphatase 2A 55 kDa regulatory subunit B beta isoform [K04354]
* 102440385: serine\/threonine-protein phosphatase 2A 55 kDa regulatory subunit B gamma isoform-like [K04354]
* PPP2CB (102430803): serine/threonine-protein phosphatase 2A catalytic subunit beta isoform isoform X1 [K04382; EC 3.1.3.16]
* PPP2CA (102432188): serine/threonine-protein phosphatase 2A catalytic subunit alpha isoform [K04382; EC 3.1.3.16]
* CASP14 (102431089): caspase 14 [K04401; EC 3.4.22.-]
* KDSR (102416853): 3-ketodihydrosphingosine reductase isoform X1 [K04708; EC 1.1.1.102]
* TGM1 (102420179): protein-glutamine gamma-glutamyltransferase K isoform X1 [K05619; EC 2.3.2.13]
* TGM3 (102422901): protein-glutamine gamma-glutamyltransferase E isoform X1 [K05620; EC 2.3.2.13]
* 102431050: protein-glutamine gamma-glutamyltransferase E-like [K05620; EC 2.3.2.13]
* TGM5 (102426405): LOW QUALITY PROTEIN: protein-glutamine gamma-glutamyltransferase 5 [K05622; EC 2.3.2.13]
* ABCA12 (102439588): ATP-binding cassette sub-family A member 12 [K05646]
* TJP1 (102423361): LOW QUALITY PROTEIN: tight junction protein ZO-1 [K05701]
* CLDN15 (102416848): claudin-15 [K06087]
* CLDN11 (102418444): claudin-11 [K06087]
* CLDN7 (102418839): claudin-7 [K06087]
* CLDN16 (102422437): LOW QUALITY PROTEIN: claudin-16 [K06087]
* CLDN1 (102422744): claudin-1 [K06087]
* CLDN12 (102424673): claudin-12 [K06087]
* CLDN2 (102426331): claudin-2 [K06087]
* CLDN5 (102426949): claudin-5 [K06087]
* CLDN17 (102428380): claudin-17 [K06087]
* CLDN19 (102428455): claudin-19 [K06087]
* 102429393: claudin-18 isoform X1 [K06087]
* CLDN4 (102432829): claudin-4 [K06087]
* 102434482: claudin-34-like [K06087]
* 102434797: claudin-34-like [K06087]
* CLDN6 (102435433): claudin-6 [K06087]
* CLDN9 (102435739): claudin-9 [K06087]
* CLDN10 (102436769): claudin-10 isoform X1 [K06087]
* CLDN18 (102438156): claudin-18 isoform X1 [K06087]
* CLDN20 (102438830): claudin-20 [K06087]
* CLDN24 (102439944): putative claudin-24 [K06087]
* 102440260: claudin-22 [K06087]
* 106694619: claudin-34-like [K06087]
* 106694621: claudin-34-like [K06087]
* OCLN (102421308): occludin isoform X1 [K06088]
* COL4A4 (102416916): collagen alpha-4(IV) chain [K06237]
* COL4A5 (102419751): collagen alpha-5(IV) chain isoform X1 [K06237]
* COL4A6 (102420284): LOW QUALITY PROTEIN: collagen alpha-6(IV) chain [K06237]
* COL4A1 (102428453): LOW QUALITY PROTEIN: collagen alpha-1(IV) chain [K06237]
* COL4A2 (102428769): LOW QUALITY PROTEIN: collagen alpha-2(IV) chain [K06237]
* COL4A3 (102443143): collagen alpha-3(IV) chain [K06237]
* LAMA5 (102421945): laminin subunit alpha-5 [K06240]
* LAMA3 (102434140): laminin subunit alpha-3 [K06240]
* 106694687: laminin, alpha 3/5 [K06240]
* LAMB3 (102420016): laminin subunit beta-3 [K06244]
* LAMC2 (102438305): laminin subunit gamma-2 [K06246]
* ITGA6 (102426340): integrin alpha-6 isoform X1 [K06485]
* ITGB4 (102429864): LOW QUALITY PROTEIN: integrin beta-4 [K06525]
* DSG1 (102439245): desmoglein 1 [K07596]
* DSG2 (102438927): desmoglein 2 [K07597]
* DSG3 (102436779): desmoglein 3 [K07598]
* DSG4 (102436466): desmoglein 4 [K07599]
* DSC1 (102437095): desmocollin 1 [K07600]
* COL17A1 (102429422): LOW QUALITY PROTEIN: collagen alpha-1(XVII) chain [K07603]
* 102417088: keratin, type I cytoskeletal 14 [K07604]
* KRT39 (102421094): keratin, type I cytoskeletal 39 [K07604]
* KRT20 (102421394): keratin, type I cytoskeletal 20 [K07604]
* 102425905: keratin, type I cytoskeletal 24 [K07604]
* 102426214: keratin, type I cytoskeletal 25 [K07604]
* KRT17 (102429926): keratin, type I cytoskeletal 17 [K07604]
* KRT15 (102430229): LOW QUALITY PROTEIN: keratin, type I cytoskeletal 15 [K07604]
* KRT19 (102430534): keratin, type I cytoskeletal 19 [K07604]
* KRT13 (102430856): keratin, type I cytoskeletal 13 [K07604]
* KRT35 (102431393): keratin, type I cuticular Ha5 [K07604]
* 102431697: keratin, type I cuticular Ha8 [K07604]
* KRT32 (102432016): keratin, type I cuticular Ha2 [K07604]
* 102432330: keratin, type I cuticular Ha1 [K07604]
* 102432649: keratin, type I cuticular Ha1-like [K07604]
* 102432972: LOW QUALITY PROTEIN: keratin, type I cuticular Ha4 [K07604]
* 102433288: keratin, type I cuticular Ha3-I [K07604]
* KRT40 (102437607): keratin, type I cytoskeletal 40 [K07604]
* KRT23 (102437902): keratin, type I cytoskeletal 23 isoform X3 [K07604]
* KRT12 (102438219): keratin, type I cytoskeletal 12 [K07604]
* KRT10 (102438531): keratin, type I cytoskeletal 10 isoform X1 [K07604]
* KRT18 (102438740): keratin, type I cytoskeletal 18 [K07604]
* 102438835: keratin, type I cytoskeletal 25 [K07604]
* 102439138: keratin, type I cytoskeletal 24-like [K07604]
* 102440076: LOW QUALITY PROTEIN: keratin, type I cuticular Ha7-like [K07604]
* KRT16 (102441635): keratin, type I cytoskeletal 16 isoform X3 [K07604]
* KRT36 (102441955): keratin, type I cuticular Ha6 [K07604]
* 102442265: keratin, type I cuticular Ha7-like [K07604]
* 102442579: keratin, type I cuticular Ha7 [K07604]
* KRT2 (102417111): keratin, type II cytoskeletal 2 epidermal [K07605]
* 102423589: LOW QUALITY PROTEIN: keratin, type II cytoskeletal 6A-like [K07605]
* KRT80 (102430858): keratin, type II cytoskeletal 80 isoform X1 [K07605]
* 102431177: keratin, type II cuticular Hb1-like [K07605]
* KRT7 (102431491): keratin, type II cytoskeletal 7 [K07605]
* 102431803: keratin, type II cuticular Hb1 [K07605]
* 102432122: keratin, type II microfibrillar, component 7C [K07605]
* 102432449: keratin, type II cuticular Hb5 isoform X1 [K07605]
* KRT84 (102432753): LOW QUALITY PROTEIN: keratin, type II cuticular Hb4 [K07605]
* 102433072: LOW QUALITY PROTEIN: keratin, type II cytoskeletal 5-like [K07605]
* 102433381: keratin, type II cytoskeletal 75 [K07605]
* 102433686: keratin, type II cytoskeletal 6A-like [K07605]
* KRT6A (102433991): keratin, type II cytoskeletal 6C [K07605]
* KRT5 (102434307): keratin, type II cytoskeletal 5 [K07605]
* KRT71 (102434838): keratin, type II cytoskeletal 71 [K07605]
* KRT74 (102435137): keratin, type II cytoskeletal 74 [K07605]
* 102435446: keratin, type II cytoskeletal 72 isoform X1 [K07605]
* 102435973: keratin, type II cytoskeletal 73 [K07605]
* KRT1 (102436283): keratin, type II cytoskeletal 1 isoform X2 [K07605]
* KRT3 (102437209): keratin, type II cytoskeletal 3 [K07605]
* KRT4 (102437522): keratin, type II cytoskeletal 4 [K07605]
* KRT79 (102437819): LOW QUALITY PROTEIN: keratin, type II cytoskeletal 79 [K07605]
* KRT78 (102438127): keratin, type II cytoskeletal 78 [K07605]
* KRT8 (102438431): keratin, type II cytoskeletal 8 [K07605]
* 102442074: keratin, type II cuticular Hb6 [K07605]
* 102442382: keratin, type II cuticular Hb5-like [K07605]
* KRT82 (102442696): keratin, type II cuticular Hb2 [K07605]
* ALOX12B (102443150): arachidonate 12-lipoxygenase (R-type) [K08021; EC 1.13.11.-]
* PRSS8 (102437162): prostasin [K08664; EC 3.4.21.-]
* ST14 (102430977): LOW QUALITY PROTEIN: suppressor of tumorigenicity 14 protein [K08670; EC 3.4.21.109]
* 102430826: proprotein convertase subtilisin/kexin type 6 [K08672; EC 3.4.21.-]
* EPHX2 (102426648): bifunctional epoxide hydrolase 2 [K08726; EC 3.3.2.10, 3.1.3.76]
* SLC27A4 (102422131): solute carrier family 27 (fatty acid transporter), member 1/4 [K08745; EC 6.2.1.-]
* 102425866: solute carrier family 27 (fatty acid transporter), member 1/4 [K08745; EC 6.2.1.-]
* SLC27A1 (102431985): solute carrier family 27 (fatty acid transporter), member 1/4 [K08745; EC 6.2.1.-]
* JUP (102421982): junction plakoglobin isoform X1 [K10056]
* ELOVL1 (102420636): elongation of very long chain fatty acids protein 1 [K10247; EC 2.3.1.199]
* ELOVL4 (102430517): elongation of very long chain fatty acids protein 4 [K10249; EC 2.3.1.199]
* DSP (102420838): desmoplakin isoform X1 [K10381]
* DST (102435526): dystonin [K10382]
* EVPL (102430600): envoplakin [K10383]
* PPL (102440701): periplakin [K10386]
* 102432411: plectin [K10388]
* PPP2R3C (102428034): serine/threonine-protein phosphatase 2A regulatory subunit B'' subunit gamma isoform X1 [K11583]
* PPP2R3A (102433629): serine/threonine-protein phosphatase 2A regulatory subunit B'' subunit alpha isoform X1 [K11583]
* PPP2R5D (102417642): serine/threonine-protein phosphatase 2A 56 kDa regulatory subunit delta isoform isoform X1 [K11584]
* PPP2R5C (102430062): serine/threonine-protein phosphatase 2A 56 kDa regulatory subunit gamma isoform isoform X5 [K11584]
* PPP2R5A (102432946): serine/threonine-protein phosphatase 2A 56 kDa regulatory subunit alpha isoform isoform X1 [K11584]
* PPP2R5E (102433480): serine/threonine-protein phosphatase 2A 56 kDa regulatory subunit epsilon isoform isoform X1 [K11584]
* PPP2R5B (102442935): serine/threonine-protein phosphatase 2A 56 kDa regulatory subunit beta isoform [K11584]
* PKP2 (102435203): plakophilin 2 [K12642]
* ABHD5 (102439359): 1-acylglycerol-3-phosphate O-acyltransferase ABHD5 [K13699; EC 2.3.1.51]
* PNPLA1 (102442402): patatin-like phospholipase domain-containing protein 1 [K16813; EC 2.3.1.296]
* GBA2 (102426230): non-lysosomal glucosylceramidase isoform X2 [K17108; EC 3.2.1.45]
* 111825941: LOW QUALITY PROTEIN: non-lysosomal glucosylceramidase-like [K17108; EC 3.2.1.45]
* S100A10 (102431078): protein S100-A10 [K17274]
* 102435462: cytochrome P450 4F22 isoform X1 [K17731; EC 1.14.14.177]
* TCHH (102418165): trichohyalin [K18626]
* ALOXE3 (102435376): hydroperoxide isomerase ALOXE3 isoform X1 [K18684; EC 4.2.1.152, 5.4.4.7]
* 102421904: protein S100-A7-like [K21126]
* 102423497: protein S100-A7-like [K21126]
* 102428405: protein S100-A7-like [K21126]
* S100A8 (102436282): protein S100-A8 [K21127]
* S100A9 (102435659): protein S100-A9 [K21128]
* EPHX3 (102431711): epoxide hydrolase 3 [K22368; EC 3.3.2.10]
* S100A1 (102421095): protein S100-A1 [K23758]
* S100A2 (102422999): protein S100-A2 [K23759]
* S100A3 (102423301): protein S100-A3 [K23760]
* 102423604: protein S100-A4 [K23761]
* S100A5 (102424106): protein S100-A5 [K23762]
* S100A13 (102420561): protein S100-A11/13 [K23765]
* S100A11 (102431394): protein S100-A11/13 [K23765]
* S100A12 (102435972): protein S100-A12 [K23766]
* 102422699: protein S100-A16-like isoform X2 [K23768]
* S100A16 (111822970): protein S100-A16 isoform X1 [K23768]
* TCHHL1 (102417844): trichohyalin-like protein 1 [K23769]
* SDR9C7 (102423698): short-chain dehydrogenase/reductase family 9C member 7 [K24425; EC 1.1.1.-]
* ASPRV1 (111822984): retroviral-like aspartic protease 1 [K24552; EC 3.4.23.-]
* CERS3 (102428338): ceramide synthase 3 isoform X1 [K24622; EC 2.3.1.297, 2.3.1.298]
* 106698223: involucrin [K28330]
* 102433601: cornifin alpha-like [K28331]
* 102433905: cornifin alpha [K28331]
* KAZN (102432918): kazrin [K28344]
